Biosynthesis of unsaturated fatty acids - Citrus x clementina (clementine)
KEGG pathway cic01040
Organism: Citrus x clementina (clementine) (Eukaryotes > Plants > Eudicots > Rue family)
Genes are placed on KEGG's reference pathway by orthology. The organism may not use every step.
Class: Metabolism > Lipid metabolism

[beta-Oxidation, peroxisome, VLCFA (module M00861, partly present)]
(1) (6Z,9Z,12Z,15Z,18Z,21Z)-Tetracosahexaenoyl-CoA => (2E,6Z,9Z,12Z,15Z,18Z,21Z)-Tetracosaheptaenoyl-CoA. (6Z,9Z,12Z,15Z,18Z,21Z)-Tetracosahexaenoyl-CoA + Oxygen <=> (2E,6Z,9Z,12Z,15Z,18Z,21Z)-Tetracosaheptaenoyl-CoA + Hydrogen peroxide (R07934, EC 1.3.3.6). Catalysed by acyl-CoA oxidase: CICLE_v10019196mg, CICLE_v10014502mg, CICLE_v10025052mg, CICLE_v10013381mg, CICLE_v100119342m, CICLE_v10013617mg.
(2) (2E,6Z,9Z,12Z,15Z,18Z,21Z)-Tetracosaheptaenoyl-CoA => (3R,6Z,9Z,12Z,15Z,18Z,21Z)-3-Hydroxytetracosahexaenoyl-CoA. Reaction R07935. No gene is listed for this step.
(3) (3R,6Z,9Z,12Z,15Z,18Z,21Z)-3-Hydroxytetracosahexaenoyl-CoA => (6Z,9Z,12Z,15Z,18Z,21Z)-3-Oxotetracosahexaenoyl-CoA. Reaction R07936. No gene is listed for this step.
(4) (6Z,9Z,12Z,15Z,18Z,21Z)-3-Oxotetracosahexaenoyl-CoA => (4Z,7Z,10Z,13Z,16Z,19Z)-Docosahexaenoyl-CoA. (4Z,7Z,10Z,13Z,16Z,19Z)-Docosahexaenoyl-CoA + Acetyl-CoA <=> CoA + (6Z,9Z,12Z,15Z,18Z,21Z)-3-Oxotetracosahexaenoyl-CoA (R07937, EC 2.3.1.16). Catalysed by acetyl-CoA acyltransferase 1: CICLE_v10020068mg, CICLE_v10004931mg.
(5) New starting compound: (6Z,9Z,12Z,15Z,18Z)-Tetracosapentaenoyl-CoA => (2E,6Z,9Z,12Z,15Z,18Z)-Tetracosahexaenoyl-CoA. (6Z,9Z,12Z,15Z,18Z)-Tetracosapentaenoyl-CoA + Oxygen <=> (2E,6Z,9Z,12Z,15Z,18Z)-Tetracosahexaenoyl-CoA + Hydrogen peroxide (R07950, EC 1.3.3.6). Catalysed by acyl-CoA oxidase: CICLE_v10019196mg, CICLE_v10014502mg, CICLE_v10025052mg, CICLE_v10013381mg, CICLE_v100119342m, CICLE_v10013617mg.
(6) (2E,6Z,9Z,12Z,15Z,18Z)-Tetracosahexaenoyl-CoA => (3R,6Z,9Z,12Z,15Z,18Z)-3-Hydroxytetracosapentaenoyl-CoA. Reaction R07951. No gene is listed for this step.
(7) (3R,6Z,9Z,12Z,15Z,18Z)-3-Hydroxytetracosapentaenoyl-CoA => (6Z,9Z,12Z,15Z,18Z)-3-Oxotetracosapentaenoyl-CoA. Reaction R07952. No gene is listed for this step.
(8) (6Z,9Z,12Z,15Z,18Z)-3-Oxotetracosapentaenoyl-CoA => (4Z,7Z,10Z,13Z,16Z)-Docosapentaenoyl-CoA. (4Z,7Z,10Z,13Z,16Z)-Docosapentaenoyl-CoA + Acetyl-CoA <=> CoA + (6Z,9Z,12Z,15Z,18Z)-3-Oxotetracosapentaenoyl-CoA (R07953, EC 2.3.1.16). Catalysed by acetyl-CoA acyltransferase 1: CICLE_v10020068mg, CICLE_v10004931mg.

[Further reactions]
(4Z,7Z,10Z,13Z,16Z,19Z)-Docosahexaenoyl-CoA => (4Z,7Z,10Z,13Z,16Z,19Z)-Docosahexaenoic acid. (4Z,7Z,10Z,13Z,16Z,19Z)-Docosahexaenoyl-CoA + H2O <=> CoA + (4Z,7Z,10Z,13Z,16Z,19Z)-Docosahexaenoic acid (R08180, EC 3.1.2.2). Catalysed by acyl-coenzyme A thioesterase 1/2/4: CICLE_v10020242mg.
Palmitoyl-CoA => Hexadecanoic acid. Palmitoyl-CoA + H2O <=> CoA + Hexadecanoic acid (R01274, EC 3.1.2.2). Catalysed by acyl-coenzyme A thioesterase 1/2/4: CICLE_v10020242mg.
Octadecanoyl-[acyl-carrier protein] => Oleoyl-[acyl-carrier protein]. Octadecanoyl-[acyl-carrier protein] + 2 Reduced ferredoxin + Oxygen + 2 H+ <=> Oleoyl-[acyl-carrier protein] + 2 Oxidized ferredoxin + 2 H2O (R03370, EC 1.14.19.2). Catalysed by acyl-[acyl-carrier protein] desaturase: CICLE_v10001443mg, CICLE_v10029890mg, CICLE_v10001459mg, CICLE_v10001415mg, CICLE_v10001456mg, CICLE_v10031784mg, CICLE_v10020487mg.
3-Oxostearoyl-CoA + NADPH + H+ => NADP+ + 3-Hydroxyoctadecanoyl-CoA. 3-Oxostearoyl-CoA + NADPH + H+ <=> 3-Hydroxyoctadecanoyl-CoA + NADP+ (R07759, EC 1.1.1.330). Catalysed by 17beta-estradiol 17-dehydrogenase / very-long-chain 3-oxoacyl-CoA reductase: CICLE_v10033895mg, CICLE_v10032140mg, CICLE_v10033841mg.
3-Hydroxyoctadecanoyl-CoA => (2E)-Octadecenoyl-CoA. 3-Hydroxyoctadecanoyl-CoA <=> (2E)-Octadecenoyl-CoA + H2O (R07760, EC 4.2.1.134). Catalysed by very-long-chain (3R)-3-hydroxyacyl-CoA dehydratase: CICLE_v10029246mg.
NADPH + H+ + (2E)-Octadecenoyl-CoA => Stearoyl-CoA. (2E)-Octadecenoyl-CoA + NADPH + H+ <=> Stearoyl-CoA + NADP+ (R07761, EC 1.3.1.93). Catalysed by very-long-chain enoyl-CoA reductase: CICLE_v10032183mg.
Oleoyl-CoA => (9Z)-Octadecenoic acid. Oleoyl-CoA + H2O <=> CoA + (9Z)-Octadecenoic acid (R08176, EC 3.1.2.2). Catalysed by acyl-coenzyme A thioesterase 1/2/4: CICLE_v10020242mg.
Links Oleoyl-CoA and Linoleoyl-CoA. Oleoyl-CoA + 2 Ferrocytochrome b5 + Oxygen + 2 H+ <=> Linoleoyl-CoA + 2 Ferricytochrome b5 + 2 H2O (R11043, EC 1.14.19.6). Catalysed by omega-6 fatty acid desaturase / acyl-lipid omega-6 desaturase (Delta-12 desaturase): CICLE_v10011949mg, CICLE_v10015614mg.
gamma-Linolenoyl-CoA => (6Z,9Z,12Z)-Octadecatrienoic acid. gamma-Linolenoyl-CoA + H2O <=> CoA + (6Z,9Z,12Z)-Octadecatrienoic acid (R08181, EC 3.1.2.2). Catalysed by acyl-coenzyme A thioesterase 1/2/4: CICLE_v10020242mg.
Linoleoyl-CoA => Linoleate. Linoleoyl-CoA + H2O <=> CoA + Linoleate (R08177, EC 3.1.2.2). Catalysed by acyl-coenzyme A thioesterase 1/2/4: CICLE_v10020242mg.
(9Z,12Z,15Z)-Octadecatrienoyl-CoA => (9Z,12Z,15Z)-Octadecatrienoic acid. (9Z,12Z,15Z)-Octadecatrienoyl-CoA + H2O <=> CoA + (9Z,12Z,15Z)-Octadecatrienoic acid (R08178, EC 3.1.2.2). Catalysed by acyl-coenzyme A thioesterase 1/2/4: CICLE_v10020242mg.
Stearoyl-CoA => Octadecanoic acid. Stearoyl-CoA + H2O <=> CoA + Octadecanoic acid (R08174, EC 3.1.2.2). Catalysed by acyl-coenzyme A thioesterase 1/2/4: CICLE_v10020242mg.
Eicosanoyl-CoA => Icosanoic acid. Eicosanoyl-CoA + H2O <=> CoA + Icosanoic acid (R08175, EC 3.1.2.2). Catalysed by acyl-coenzyme A thioesterase 1/2/4: CICLE_v10020242mg.
(5Z,8Z,11Z,14Z,17Z)-Icosapentaenoyl-CoA => (5Z,8Z,11Z,14Z,17Z)-Icosapentaenoic acid. (5Z,8Z,11Z,14Z,17Z)-Icosapentaenoyl-CoA + H2O <=> CoA + (5Z,8Z,11Z,14Z,17Z)-Icosapentaenoic acid (R08179, EC 3.1.2.2). Catalysed by acyl-coenzyme A thioesterase 1/2/4: CICLE_v10020242mg.
8,11,14-Eicosatrienoyl-CoA => Dihomo-gamma-linolenate. 8,11,14-Eicosatrienoyl-CoA + H2O <=> CoA + Dihomo-gamma-linolenate (R08182, EC 3.1.2.2). Catalysed by acyl-coenzyme A thioesterase 1/2/4: CICLE_v10020242mg.
Arachidonyl-CoA => Arachidonate. Arachidonyl-CoA + H2O <=> CoA + Arachidonate (R08183, EC 3.1.2.2). Catalysed by acyl-coenzyme A thioesterase 1/2/4: CICLE_v10020242mg.

[Modules complete in this genome]
Fatty acid elongation in endoplasmic reticulum (M00415)
